A KEGG organism pathway
Organism: Proteus mirabilis BB2000 (Prokaryotes > Bacteria > Enterobacteria > Proteus)
Genes are placed on KEGG's reference pathway by orthology. The organism may not use every step.

## Genes
* nth (BB2000_1330): endonuclease III [K10773; EC 3.2.2.-, 4.2.99.18]
* ung (BB2000_2015): uracil-DNA glycosylase [K03648; EC 3.2.2.27]
* mutY (BB2000_0458): adenine DNA glycosylase [K03575; EC 3.2.2.31]
* mutM (BB2000_3174): formamidopyrimidine-DNA glycosylase [K10563; EC 3.2.2.23, 4.2.99.18]
* BB2000_1258: putative base excision DNA repair protein [K01247; EC 3.2.2.21]
* tag (BB2000_2869): DNA-3-methyladenine DNA glycosylase I [K01246; EC 3.2.2.20]
* xthA (BB2000_1528): exodeoxyribonuclease III [K01142; EC 3.1.11.2]
* nfo (BB2000_0954): endonuclease IV [K01151; EC 3.1.21.2]
* polA (BB2000_2835): DNA polymerase I [K02335; EC 2.7.7.7]
* recJ (BB2000_2083): single-stranded-DNA-specific exonuclease [K07462; EC 3.1.-.-]
* ligA (BB2000_1939): NAD-dependent DNA ligase LigA [K01972; EC 6.5.1.2]

This pathway is Base excision repair - Proteus mirabilis BB2000.
KEGG pathway pmib03410
Class: Genetic Information Processing > Replication and repair

Base excision repair (BER) is the predominant DNA damage repair pathway for the processing of small base lesions, derived from oxidation and alkylation damages. BER is normally defined as DNA repair initiated by lesion-specific DNA glycosylases and completed by either of the two sub-pathways: short-patch BER where only one nucleotide is replaced and long-patch BER where 2-13 nucleotides are replaced. Each sub-pathway of BER relies on the formation of protein complexes that assemble at the site of the DNA lesion and facilitate repair in a coordinated fashion. This process of complex formation appears to provide an increase in specificity and efficiency to the BER pathway, thereby facilitating the maintenance of genome integrity by preventing the accumulation of highly toxic repair intermediates.
